Organism: Aquamicrobium aerolatum DSM 21857. Proteins placed by automatic annotation (unreviewed entries).

Sub-pathway: D-alanine from L-alanine
Step 1 of 1: alanine racemase (EC 5.1.1.1). Genes: SAMN03080618_00455 (A0A1I3I9D1), SAMN03080618_01975 (A0A1I3N763)
  L-alanine = D-alanine [RHEA:20249]

Pathway: D-alanine biosynthesis (amino-acid biosynthesis) in Aquamicrobium aerolatum DSM 21857.
